L-alanine degradation via transaminase pathway in Lobosporangium transversale

Class: Amino-acid degradation. Proteins placed by automatic annotation (unreviewed entries).

Other members. Genes: BCR41DRAFT_362771 (A0A1Y2GAL5), BCR41DRAFT_361203 (A0A1Y2GCL0)
